Selenocysteinyl-tRNA(Sec) biosynthesis in Chlorobium ferrooxidans DSM 13031

Class: Aminoacyl-tRNA biosynthesis. Proteins placed by automatic annotation (unreviewed entries).

Sub-pathway: L-seryl-tRNA(Sec) from L-serine and tRNA(Sec)
Step 1 of 1: serine--tRNA ligase (EC 6.1.1.11). Genes: serS (CferDRAFT_1077, Q0YQC6)
  tRNA(Ser) + L-serine + ATP = L-seryl-tRNA(Ser) + AMP + diphosphate + H(+) [RHEA:12292]
  tRNA(Sec) + L-serine + ATP = L-seryl-tRNA(Sec) + AMP + diphosphate + H(+) [RHEA:42580]
